# Multi-process regulation > phosphatidylinositol and inositol phosphate system > degradation > 5-phosphatase activities > type-I inositol-polyphosphate 5-phosphatase

Organism: Vanilla planifolia
Source: MapMan bin assignment (PLAZA 5.0)

Genes assigned to this bin (12):
HPP92_006601, HPP92_011232, HPP92_014374, HPP92_015210, HPP92_015222, HPP92_015624, HPP92_016170, HPP92_016405, HPP92_017894, HPP92_023501, HPP92_026207, HPP92_027689

Identifier: 27.5.2.4.1
Parent bin: Multi-process regulation > phosphatidylinositol and inositol phosphate system > degradation > 5-phosphatase activities
